A KEGG organism pathway
Organism: Apodemus sylvaticus (European woodmouse) (Eukaryotes > Animals > Mammals > Rodents)
The steps and any description are KEGG's general ones. This genome's genes are matched to them by orthology.

## Interactions and regulation (reference wiring, genes placed by orthology)
Egfr activates Shc1.
Shc1 activates Sos2/Sos1.
Sos2/Sos1 activates Kras.
Kras activates Braf/127682052 [BRAF].
Braf/127682052 [BRAF] binds Ywhaz/Ywhab/Ywhaq.
Braf/127682052 [BRAF] phosphorylates Map2k1.
Map2k1 phosphorylates Mapk1/Mapk3.
Mapk1/Mapk3 inhibits Cic, Tle2 group (Tle2, Tle6, Tle7, Tle1, Tle3, Tle4) and Etv6 by phosphorylation.
Mapk1/Mapk3 phosphorylates Ets1.
Ets1 induces expression of Prox1.
Tle2 group represses expression of Nr2e1.
Cic represses expression of Nr2e1.
Etv6 represses expression of Prox1.
Rasa1 inhibits Kras.
Ros1 activates Grb2 and Ptpn11.
Grb2 activates Sos2/Sos1.
Ptpn11 activates Grb2.
Spry2 inhibits Grb2.
Spry2 activates Rasa3.
Rasa3 inhibits Kras.
Ppp2cb/Ppp2ca dephosphorylates 127672516 [KSR2] and Braf/127682052 [BRAF].
127672516 [KSR2] binds Ywhaz/Ywhab/Ywhaq.
127674919 [CNKSR2] activates Braf/127682052 [BRAF].
127674919 [CNKSR2] binds Samd12/Samd10.
Ipo7 activates Mapk1/Mapk3.
Xpo1 inhibits Etv6.
Siah1 binds Tbl1xr1/127674814 [TBL1].
Frk phosphorylates Dok2.
Src phosphorylates Dok2.
Tec phosphorylates Dok2.
Rreb1 inhibits Jun.
Jun induces expression of Bmp4, Pfn3 group (Pfn3, Pfn2, Pfn4, Pfn1, 127674490 [PFN]) and Dusp10.
Dusp10 inhibits Mapk8/Mapk9/Mapk10 by dephosphorylation.
Mapk8/Mapk9/Mapk10 phosphorylates Jun.
Mapk8/Mapk9/Mapk10 inhibits Etv6 by phosphorylation.
Etv6 represses expression of Bmp4, Pfn3 group and Dusp10.
Rac1 activates Map3k9.
Map3k9 phosphorylates Map2k7.
Map2k7 phosphorylates Mapk8/Mapk9/Mapk10.
Ppm1b inhibits Map3k9 and Map3k7 by dephosphorylation.
Map3k7 phosphorylates Map2k7 and Map2k4.
Map2k4 phosphorylates Mapk8/Mapk9/Mapk10.
Strn4/Strn3/Strn binds Mapk8/Mapk9/Mapk10, Map2k7 and Jun.
Cyld activates Traf6.
Traf6 binds Map3k7.
Tab2 binds Traf6 and Map3k7.
Map3k4 phosphorylates Map2k3.
Map2k3 phosphorylates Mapk12 group (Mapk12, Mapk11, Mapk14, Mapk13).
Mapk12 group phosphorylates Atf2 and Mef2a.
Mapk12 group indirectly induces expression of Tbx2.
Atf2 induces expression of Duox2/Duox1.
Mef2a induces expression of Sod2.
Map3k5 phosphorylates Map2k3.
Map3k7 phosphorylates Map2k3.
Map3k9 phosphorylates Map2k3.
Bmp4 activates Bmpr1b.
Bmpr1b acts indirectly on Mapk12 group.

## Genes
Ets1 (127689264): C-ets-1 [K02678]
Sos2 (127687277): son of sevenless [K03099]
Sos1 (127687639): son of sevenless [K03099]
Traf6 (127685661): TNF receptor-associated factor 6 [K03175; EC 2.3.2.27]
Etv6 (127679322): ETS translocation variant 6/7 [K03211]
Rasa1 (127667029): Ras GTPase-activating protein 1 [K04352]
Egfr (127696026): (RefSeq) epidermal growth factor receptor [K04361; EC 2.7.10.1]
Grb2 (127695574): growth factor receptor-bound protein 2 [K04364]
Braf (127678509): B-Raf proto-oncogene serine/threonine-protein kinase [K04365; EC 2.7.11.1]
127682052: B-Raf proto-oncogene serine/threonine-protein kinase [K04365; EC 2.7.11.1]
Map2k1 (127688925): mitogen-activated protein kinase kinase 1 [K04368; EC 2.7.12.2]
Mapk1 (127665757): (RefSeq) mitogen-activated protein kinase 1 [K04371; EC 2.7.11.24]
Mapk3 (127696363): (RefSeq) mitogen-activated protein kinase 3 [K04371; EC 2.7.11.24]
Ppp2cb (127668384): (RefSeq) serine/threonine-protein phosphatase 2A catalytic subunit beta isoform isoform X1 [K04382; EC 3.1.3.16]
Ppp2ca (127693690): (RefSeq) serine/threonine-protein phosphatase 2A catalytic subunit alpha isoform [K04382; EC 3.1.3.16]
Rac1 (127673107): (RefSeq) ras-related C3 botulinum toxin substrate 1 [K04392]
Tab2 (127673552): TAK1-binding protein 2 [K04404]
Map3k9 (127687164): mitogen-activated protein kinase kinase kinase 9 [K04417; EC 2.7.11.25]
Map3k5 (127674176): mitogen-activated protein kinase kinase kinase 5 [K04426; EC 2.7.11.25]
Map3k7 (127680606): mitogen-activated protein kinase kinase kinase 7 [K04427; EC 2.7.11.25]
Map3k4 (127673618): mitogen-activated protein kinase kinase kinase 4 [K04428; EC 2.7.11.25]
Map2k4 (127693731): mitogen-activated protein kinase kinase 4 [K04430; EC 2.7.12.2]
Map2k7 (127672593): mitogen-activated protein kinase kinase 7 [K04431; EC 2.7.12.2]
Map2k3 (127695182): mitogen-activated protein kinase kinase 3 [K04432; EC 2.7.12.2]
Mapk8 (127690613): mitogen-activated protein kinase 8/9/10 (c-Jun N-terminal kinase) [K04440; EC 2.7.11.24]
Mapk9 (127693530): mitogen-activated protein kinase 8/9/10 (c-Jun N-terminal kinase) [K04440; EC 2.7.11.24]
Mapk10 (127696261): mitogen-activated protein kinase 8/9/10 (c-Jun N-terminal kinase) [K04440; EC 2.7.11.24]
Mapk12 (127667557): p38 MAP kinase [K04441; EC 2.7.11.24]
Mapk11 (127667558): p38 MAP kinase [K04441; EC 2.7.11.24]
Mapk14 (127669916): p38 MAP kinase [K04441; EC 2.7.11.24]
Mapk13 (127669983): p38 MAP kinase [K04441; EC 2.7.11.24]
Jun (127680955): transcription factor AP-1 [K04448]
Atf2 (127685475): cyclic AMP-dependent transcription factor ATF-2 [K04450]
Ppm1b (127687671): protein phosphatase 1B [K04461; EC 3.1.3.16]
Tle2 (127670390): groucho [K04497]
Tle6 (127670391): groucho [K04497]
Tle7 (127671490): groucho [K04497]
Tle1 (127680881): groucho [K04497]
Tle3 (127688948): groucho [K04497]
Tle4 (127689303): groucho [K04497]
Siah1 (127672025): E3 ubiquitin-protein ligase SIAH1 [K04506; EC 2.3.2.27]
127674814: F-box-like/WD repeat-containing protein TBL1X [K04508]
Tbl1xr1 (127683469): (RefSeq) F-box-like/WD repeat-containing protein TBL1XR1 isoform X1 [K04508]
Sod2 (127673626): superoxide dismutase, Fe-Mn family [K04564; EC 1.15.1.1]
Bmp4 (127691690): bone morphogenetic protein 4 [K04662]
Ros1 (127669552): proto-oncogene tyrosine-protein kinase ROS [K05088; EC 2.7.10.1]
Src (127686172): tyrosine-protein kinase Src [K05704; EC 2.7.10.2]
Pfn3 (127665155): (RefSeq) profilin-3 [K05759]
127674490: profilin-2-like [K05759]
Pfn2 (127683329): (RefSeq) profilin-2 isoform X1 [K05759]
Pfn4 (127686730): (RefSeq) profilin-4 [K05759]
Pfn1 (127695088): (RefSeq) profilin-1 [K05759]
Shc1 (127683097): SHC-transforming protein 1 [K06279]
Ptpn11 (127672396): tyrosine-protein phosphatase non-receptor type 11 [K07293; EC 3.1.3.48]
Tec (127696057): tyrosine-protein kinase Tec [K07364; EC 2.7.10.2]
Kras (127679399): (RefSeq) GTPase KRas isoform X1 [K07827]
Nr2e1 (127669923): nuclear receptor subfamily 2 group E member 1 [K08545]
Cyld (127672148): ubiquitin carboxyl-terminal hydrolase CYLD [K08601; EC 3.4.19.12]
Frk (127669975): fyn-related kinase [K08892; EC 2.7.10.2]
Mef2a (127667730): MADS-box transcription enhancer factor 2A [K09260]
Tbx2 (127694998): T-box protein 2 [K10176]
Rasa3 (127668681): Ras GTPase-activating protein 3 [K12380]
Duox2 (127684563): dual oxidase [K13411; EC 1.6.3.1, 1.11.1.-]
Duox1 (127685823): dual oxidase [K13411; EC 1.6.3.1, 1.11.1.-]
Bmpr1b (127682068): bone morphogenetic protein receptor type-1B [K13578; EC 2.7.11.30]
Xpo1 (127696838): (RefSeq) exportin-1 [K14290]
Ywhaz (127667293): (RefSeq) 14-3-3 protein zeta/delta [K16197]
Ywhab (127686221): (RefSeq) 14-3-3 protein beta/alpha [K16197]
Ywhaq (127687437): (RefSeq) 14-3-3 protein theta [K16197]
Spry2 (127691170): protein sprouty homolog 2 [K17383]
127674919: connector enhancer of kinase suppressor of Ras 2 [K17536]
Strn4 (127676291): striatin 1/3/4 [K17608]
Strn3 (127687349): striatin 1/3/4 [K17608]
Strn (127687592): striatin 1/3/4 [K17608]
127672516: kinase suppressor of Ras 2 [K18529; EC 2.7.11.1]
Rreb1 (127665090): ras-responsive element-binding protein 1 [K20210]
Prox1 (127697401): prospero homeobox 1 [K20211]
Dusp10 (127697570): dual specificity protein phosphatase 10 [K20216; EC 3.1.3.16, 3.1.3.48]
Ipo7 (127698068): importin-7 [K20223]
Cic (127673269): capicua transcriptional repressor [K20225]
Dok2 (127691321): docking protein 2 [K20234]
Samd12 (127668115): sterile alpha motif domain-containing protein 10/12 [K28209]
Samd10 (127686408): sterile alpha motif domain-containing protein 10/12 [K28209]

Name of this pathway: MAPK signaling pathway - fly - Apodemus sylvaticus (European woodmouse)
KEGG pathway asyl04013
Class: Environmental Information Processing > Signal transduction
